Organism: Pseudochrobactrum saccharolyticum. Proteins placed by automatic annotation (unreviewed entries).

Sub-pathway: glycolate from 2-phosphoglycolate
Step 1 of 1: phosphoglycolate phosphatase (EC 3.1.3.18). Genes: HNQ68_001234 (A0A7W8AI78)
  2-phosphoglycolate + H2O = glycolate + phosphate [RHEA:14369]

Pathway: glycolate biosynthesis (organic acid metabolism) in Pseudochrobactrum saccharolyticum.
